L-histidine biosynthesis in Niveibacterium umoris

Class: Amino-acid biosynthesis. Proteins placed by automatic annotation (unreviewed entries).

Sub-pathway: L-histidine from 5-phospho-alpha-D-ribose 1-diphosphate
Step 1 of 9: ATP phosphoribosyltransferase (EC 2.4.2.17). Genes: hisG (GGR36_002047, A0A840BMI6)
  1-(5-phospho-beta-D-ribosyl)-ATP + diphosphate = 5-phospho-alpha-D-ribose 1-diphosphate + ATP [RHEA:18473]
Step 2 of 9: phosphoribosyl-ATP diphosphatase (EC 3.6.1.31). Genes: hisE (GGR36_002039, A0A840BGQ0)
  1-(5-phospho-beta-D-ribosyl)-ATP + H2O = 1-(5-phospho-beta-D-ribosyl)-5'-AMP + diphosphate + H(+) [RHEA:22828]
Step 3 of 9: phosphoribosyl-AMP cyclohydrolase (EC 3.5.4.19); phosphoribosyl-ATP diphosphatase (EC 3.6.1.31). Genes: hisI (GGR36_002040, A0A840BM56)
  1-(5-phospho-beta-D-ribosyl)-5'-AMP + H2O = 1-(5-phospho-beta-D-ribosyl)-5-[(5-phospho-beta-D-ribosylamino)methylideneamino]imidazole-4-carboxamide [RHEA:20049]
  1-(5-phospho-beta-D-ribosyl)-ATP + H2O = 1-(5-phospho-beta-D-ribosyl)-5'-AMP + diphosphate + H(+) [RHEA:22828]
Step 4 of 9: 1-(5-phosphoribosyl)-5-[(5-phosphoribosylamino)methylideneamino]imidazole-4-carboxamide isomerase (EC 5.3.1.16). Genes: hisA (GGR36_002042, A0A840BJZ7)
  1-(5-phospho-beta-D-ribosyl)-5-[(5-phospho-beta-D-ribosylamino)methylideneamino]imidazole-4-carboxamide = 5-[(5-phospho-1-deoxy-D-ribulos-1-ylimino)methylamino]-1-(5-phospho-beta-D-ribosyl)imidazole-4-carboxamide [RHEA:15469]
Step 5 of 9: imidazole glycerol-phosphate synthase (EC 4.3.2.10). Genes: hisF (GGR36_002041, A0A840BJD2)
  5-[(5-phospho-1-deoxy-D-ribulos-1-ylimino)methylamino]-1-(5-phospho-beta-D-ribosyl)imidazole-4-carboxamide + L-glutamine = D-erythro-1-(imidazol-4-yl)glycerol 3-phosphate + 5-amino-1-(5-phospho-beta-D-ribosyl)imidazole-4-carboxamide + L-glutamate + H(+) [RHEA:24793]
Step 5 of 9: imidazole glycerol-phosphate synthase (EC 4.3.2.10); glutaminase (EC 3.5.1.2). Genes: hisH (GGR36_002043, A0A840BHM7)
  5-[(5-phospho-1-deoxy-D-ribulos-1-ylimino)methylamino]-1-(5-phospho-beta-D-ribosyl)imidazole-4-carboxamide + L-glutamine = D-erythro-1-(imidazol-4-yl)glycerol 3-phosphate + 5-amino-1-(5-phospho-beta-D-ribosyl)imidazole-4-carboxamide + L-glutamate + H(+) [RHEA:24793]
  L-glutamine + H2O = L-glutamate + NH4(+) [RHEA:15889]
Step 6 of 9: imidazoleglycerol-phosphate dehydratase (EC 4.2.1.19). Genes: hisB (GGR36_002044, A0A840BPG1)
  D-erythro-1-(imidazol-4-yl)glycerol 3-phosphate = 3-(imidazol-4-yl)-2-oxopropyl phosphate + H2O [RHEA:11040]
Step 7 of 9: histidinol-phosphate transaminase (EC 2.6.1.9). Genes: hisC (GGR36_001306, A0A840BK84), hisC (GGR36_002045, A0A840BQQ0)
  L-histidinol phosphate + 2-oxoglutarate = 3-(imidazol-4-yl)-2-oxopropyl phosphate + L-glutamate [RHEA:23744]
Step 9 of 9: histidinol dehydrogenase (EC 1.1.1.23). Genes: hisD (GGR36_002046, A0A840BME9)
  L-histidinol + 2 NAD(+) + H2O = L-histidine + 2 NADH + 3 H(+) [RHEA:20641]

Not placed at a step:
Other members. Genes: hisZ (GGR36_001777, A0A840BLQ9)
